Riboflavin biosynthesis in Planococcus maritimus

Class: Cofactor biosynthesis. Proteins placed by automatic annotation (unreviewed entries).

Sub-pathway: 2-hydroxy-3-oxobutyl phosphate from D-ribulose 5-phosphate
Step 1 of 1: 3,4-dihydroxy-2-butanone-4-phosphate synthase (EC 4.1.99.12); GTP cyclohydrolase II (EC 3.5.4.25). Genes: ribBA (H1Q58_02215, A0A7D7MJ99)
  D-ribulose 5-phosphate = (2S)-2-hydroxy-3-oxobutyl phosphate + formate + H(+) [RHEA:18457]
  GTP + 4 H2O = 2,5-diamino-6-hydroxy-4-(5-phosphoribosylamino)-pyrimidine + formate + 2 phosphate + 3 H(+) [RHEA:23704]

Sub-pathway: 5-amino-6-(D-ribitylamino)uracil from GTP
Step 2 of 4: diaminohydroxyphosphoribosylaminopyrimidine deaminase (EC 3.5.4.26); 5-amino-6-(5-phosphoribosylamino)uracil reductase (EC 1.1.1.193). Genes: ribD (H1Q58_02205, A0A7D7RMI9)
  2,5-diamino-6-hydroxy-4-(5-phosphoribosylamino)-pyrimidine + H2O + H(+) = 5-amino-6-(5-phospho-D-ribosylamino)uracil + NH4(+) [RHEA:21868]
  5-amino-6-(5-phospho-D-ribitylamino)uracil + NADP(+) = 5-amino-6-(5-phospho-D-ribosylamino)uracil + NADPH + H(+) [RHEA:17845]

Sub-pathway: riboflavin from 2-hydroxy-3-oxobutyl phosphate and 5-amino-6-(D-ribitylamino)uracil
Step 1 of 2: 6,7-dimethyl-8-ribityllumazine synthase (EC 2.5.1.78). Genes: ribH (H1Q58_02220, A0A7D7MHA3)
  (2S)-2-hydroxy-3-oxobutyl phosphate + 5-amino-6-(D-ribitylamino)uracil = 6,7-dimethyl-8-(1-D-ribityl)lumazine + phosphate + 2 H2O + H(+) [RHEA:26152]
